One subsystem of Path2Models BMID000000141615, a genome-scale metabolic model of Treponema paraluiscuniculi (strain Cuniculi A): 3 reactions and 4 genes.
The model assigns no subsystems; reactions are grouped by the KEGG pathway of their KEGG reaction, so a group may be only a fragment of its pathway. Arrows are two-way because the pipeline did not curate directions.

1. 5,10-Methylenetetrahydrofolate:glycine hydroxymethyltransferase, EC 2.1.2.1
   (6R)-5,10-methylenetetrahydrofolate + H2O + glycine ⇌ L-serine + (6S)-5,6,7,8-tetrahydrofolate  (intracellular)
   Genes: TPCCA_0329 or MetaCyc_GJC6_340_MONOMER

2. L-aspartate:ammonia ligase (AMP-forming), EC 6.3.1.1, 6.3.5.4
   H(+) + diphosphate(3-) + AMP + L-asparagine zwitterion ⇌ NH4(+) + ATP + L-aspartate(1-)  (intracellular)
   Genes: TPCCA_0556 or MetaCyc_GJC6_576_MONOMER

3. L-Asparagine amidohydrolase, EC 3.5.1.1, 3.5.1.38, 3.5.5.4
   NH4(+) + L-aspartate(1-) ⇌ L-asparagine zwitterion + H2O  (intracellular)
   Genes: TPCCA_0556

Genes: TPCCA_0556, MetaCyc_GJC6_576_MONOMER, TPCCA_0329, MetaCyc_GJC6_340_MONOMER

Subsystem: Cyanoamino acid metabolism